One subsystem of EMBL GEMs Mycobacterium bohemicum DSM 44277, a genome-scale metabolic model of Mycobacterium bohemicum DSM 44277: 66 reactions and 45 genes.
The model file names no subsystems; reactions are grouped by the subsystem or pathway that their identifiers have in BiGG, VMH, KEGG or MetaCyc, so a group may be only a fragment of its pathway.

- H+ [extracellular space] + 2-Phosphoglycolate [extracellular space] <=> 2-Phosphoglycolate [cytosol] + H+ [cytosol]. 2 Phosphoglycolate transport inout via proton symport, no gene assigned.
- 5-Methylthio-D-ribose [extracellular space] + H+ [extracellular space] <=> 5-Methylthio-D-ribose [cytosol] + H+ [cytosol]. 5 Methylthio D ribose transport inout via proton symport, no gene assigned.
- Phosphoenolpyruvate [cytosol] + N-Acetyl-D-glucosamine [extracellular space] => N-Acetyl-D-glucosamine 6-phosphate [cytosol] + Pyruvate [cytosol]. N-Acetyl-D-glucosamine transport via PEP:Pyr PTS, no gene assigned.
- Acetyl-cystine-bimane [cytosol] <=> Acetyl-cystine-bimane [extracellular space]. ACYSBMNt, no gene assigned.
- L-Arabinose [extracellular space] + H+ [extracellular space] <=> L-Arabinose [cytosol] + H+ [cytosol]. L-arabinose transport via proton symport, no gene assigned.
- L-Asparagine [extracellular space] + H+ [extracellular space] <=> L-Asparagine [cytosol] + H+ [cytosol]. L asparagine reversible transport via proton symport, encoded by WP_085178840.1.
- Beta-Alanine [extracellular space] + H+ [extracellular space] => Beta-Alanine [cytosol] + H+ [cytosol]. Beta Alanine transport in via proton symport, encoded by WP_085179324.1.
- Bimane [cytosol] <=> Bimane [extracellular space]. BMNt, no gene assigned.
- ATP [cytosol] + H2O [cytosol] + Butanesulfonate [extracellular space] => ADP [cytosol] + H+ [cytosol] + Phosphate [cytosol] + Butanesulfonate [cytosol]. Butanesulfonate transport via ABC system, no gene assigned.
- Calcium [cytosol] + H+ [extracellular space] <=> H+ [cytosol] + Calcium [extracellular space]. Calcium transport inout via proton antiporter, encoded by WP_085178995.1.
- ATP [cytosol] + H2O [cytosol] + Choline [extracellular space] => ADP [cytosol] + Choline [cytosol] + H+ [cytosol] + Phosphate [cytosol]. Choline transport via ABC system, encoded by WP_085183341.1 and WP_085183342.1 and WP_085183440.1 and WP_085183441.1.
- ATP [cytosol] + H2O [cytosol] + Choline sulfate [extracellular space] => ADP [cytosol] + H+ [cytosol] + Phosphate [cytosol] + Choline sulfate [cytosol]. Choline sulfate transport in via ABC system, no gene assigned.
- Co2+ [cytosol] <=> Co2+ [extracellular space]. Cobalt (Co+2) transport via diffusion (extracellular to cytoplasm), encoded by WP_085178966.1.
- ATP [cytosol] + H2O [cytosol] + L-Carnitine [extracellular space] => ADP [cytosol] + L-Carnitine [cytosol] + H+ [cytosol] + Phosphate [cytosol]. L-carnitine transport via ABC system, encoded by WP_085183341.1 and WP_085183342.1 and WP_085183440.1 and WP_085183441.1.
- Cytosine [extracellular space] + H+ [extracellular space] => Cytosine [cytosol] + H+ [cytosol]. Cytosine transport in via proton symport, no gene assigned.
- ATP [cytosol] + H2O [cytosol] + Crotonobetaine [extracellular space] => ADP [cytosol] + Crotonobetaine [cytosol] + H+ [cytosol] + Phosphate [cytosol]. Crotonobetaine transport in via ABC system, no gene assigned.
- Cys-Gly [extracellular space] + H+ [extracellular space] => Cys-Gly [cytosol] + H+ [cytosol]. Cys Gly transport in via symport, no gene assigned.
- Cytidine [extracellular space] + H+ [extracellular space] => Cytidine [cytosol] + H+ [cytosol]. Cytidine transport in via proton symport, no gene assigned.
- D-Alanine [extracellular space] + H+ [extracellular space] <=> D-Alanine [cytosol] + H+ [cytosol]. D-alanine transport via proton symport, encoded by WP_085181234.1.
- DTMP [extracellular space] + H+ [extracellular space] <=> DTMP [cytosol] + H+ [cytosol]. DTMP transport inout via proton symport, no gene assigned.
- ATP [cytosol] + H2O [cytosol] + Fe2+ [extracellular space] => ADP [cytosol] + Fe2+ [cytosol] + H+ [cytosol] + Phosphate [cytosol]. Iron (II) transport via ABC system, encoded by WP_085180781.1 and WP_085182697.1.
- ATP [cytosol] + H2O [cytosol] + Fe3+ [extracellular space] => ADP [cytosol] + Fe3+ [cytosol] + H+ [cytosol] + Phosphate [cytosol]. Iron (III) transport via ABC system (EC 3.6.3.30), encoded by WP_085180781.1 and WP_085182697.1.
- Formate [extracellular space] + H+ [extracellular space] => Formate [cytosol] + H+ [cytosol]. Formate transport in via proton symport, encoded by WP_085181004.1.
- D-Galactose [extracellular space] + H+ [extracellular space] => D-Galactose [cytosol] + H+ [cytosol]. D galactose transport in via proton symport, encoded by WP_085180167.1.
- ATP [cytosol] + H2O [cytosol] + D-Glucose [extracellular space] => ADP [cytosol] + D-Glucose [cytosol] + H+ [cytosol] + Phosphate [cytosol]. D-glucose transport via ABC system (EC 3.6.3.17), encoded by WP_085178960.1 and WP_085178961.1 and WP_085178968.1.
- ATP [cytosol] + H2O [cytosol] + Beta-1,3/1,4-glucan (Barley, n=6, Glc beta1->3,4 Glc) [extracellular space] => ADP [cytosol] + H+ [cytosol] + Phosphate [cytosol] + Beta-1,3/1,4-glucan (Barley, n=6, Glc beta1->3,4 Glc) [cytosol]. Glucan transport via ATP transporter, no gene assigned.
- ATP [cytosol] + H2O [cytosol] + Beta-1,3/1,4-glucan (Barley, n=4, Glc beta1->3,4 Glc) [extracellular space] => ADP [cytosol] + H+ [cytosol] + Phosphate [cytosol] + Beta-1,3/1,4-glucan (Barley, n=4, Glc beta1->3,4 Glc) [cytosol]. Glucan transport via ATP transporter, no gene assigned.
- ATP [cytosol] + H2O [cytosol] + Glycine betaine [extracellular space] => ADP [cytosol] + Glycine betaine [cytosol] + H+ [cytosol] + Phosphate [cytosol]. Glycine betaine transport via ABC system, encoded by WP_085183341.1 and WP_085183342.1 and WP_085183440.1 and WP_085183441.1.
- Glycine betaine [extracellular space] + H+ [extracellular space] <=> Glycine betaine [cytosol] + H+ [cytosol]. Glycine betaine transport via proton symport, reversible, no gene assigned.
- ATP [cytosol] + H2O [cytosol] + Hexanesulfonate [extracellular space] => ADP [cytosol] + H+ [cytosol] + Phosphate [cytosol] + Hexanesulfonate [cytosol]. Hexanesulfonate transport via ABC system, no gene assigned.
- Indole 3 acetaldehyde [cytosol] <=> Indole 3 acetaldehyde [extracellular space]. Indoleacetaldehyde transport  extracellular, no gene assigned.
- ATP [cytosol] + H2O [cytosol] + Isethionate [extracellular space] => ADP [cytosol] + H+ [cytosol] + Phosphate [cytosol] + Isethionate [cytosol]. Isethionate transport via ABC system, no gene assigned.
- ATP [cytosol] + H2O [cytosol] + Lactose [extracellular space] => ADP [cytosol] + H+ [cytosol] + Lactose [cytosol] + Phosphate [cytosol]. Lactose transport via ABC system (import), encoded by WP_085182898.1 and WP_085182899.1 and WP_085182900.1.
- L-Lactate [cytosol] + H+ [extracellular space] => H+ [cytosol] + L-Lactate [extracellular space]. L LACt3, encoded by WP_085179515.1.
- ATP [cytosol] + H2O [cytosol] + Laminaribiose [extracellular space] => ADP [cytosol] + H+ [cytosol] + Phosphate [cytosol] + Laminaribiose [cytosol]. Laminoribiose transport via ABC-transporter, no gene assigned.
- ATP [cytosol] + H2O [cytosol] + Maltose [extracellular space] => ADP [cytosol] + H+ [cytosol] + Maltose [cytosol] + Phosphate [cytosol]. Maltose transport via ABC system (EC 3.6.3.19), encoded by WP_085178960.1 and WP_085178961.1 and WP_085178968.1.
- ATP [cytosol] + H2O [cytosol] + Maltoheptaose [extracellular space] => ADP [cytosol] + H+ [cytosol] + Maltoheptaose [cytosol] + Phosphate [cytosol]. MALTHPabc, encoded by WP_085178960.1 and WP_085178961.1 and WP_085178968.1.
- ATP [cytosol] + H2O [cytosol] + Magnesium [extracellular space] => ADP [cytosol] + H+ [cytosol] + Magnesium [cytosol] + Phosphate [cytosol]. Magnesium transport via ABC system (EC 3.6.3.2), encoded by WP_090350317.1.
- Magnesium [extracellular space] => Magnesium [cytosol]. Magnesium transport in/out via permease (no H+), encoded by WP_085178964.1 or WP_085178966.1 or WP_090349969.1.
- H+ [extracellular space] + Mn2+ [extracellular space] => H+ [cytosol] + Mn2+ [cytosol]. Manganese transport in via proton symport, encoded by WP_085179088.1 or WP_085183492.1.
- ATP [cytosol] + H2O [cytosol] + Nickel [extracellular space] => ADP [cytosol] + H+ [cytosol] + Nickel [cytosol] + Phosphate [cytosol]. Nickel transport via ABC system (EC 3.6.3.24), encoded by WP_085179079.1.
- H+ [extracellular space] + Nitrite [extracellular space] <=> H+ [cytosol] + Nitrite [cytosol]. Nitrite transport in via proton symport, reversible, encoded by WP_085181004.1.
- H+ [periplasm] + Undecaprenyl diphosphate galactose-rhamnose-mannose-abequose-acetyl [cytosol] => H+ [cytosol] + Undecaprenyl diphosphate galactose-rhamnose-mannose-abequose-acetyl [periplasm]. O-antigen unit (O5) translocase, no gene assigned.
- Undecaprenyl diphosphate galactose-rhamnose-mannose-abequose-acetyl [periplasm] => Undecaprenyl diphosphate galactose-rhamnose-mannose-abequose-acetyl [extracellular space]. O-antigen unit (O5) translocase, no gene assigned.
- Phthiocerol dimycocerosate A (Mtb) [cytosol] => Phthiocerol dimycocerosate A (Mtb) [extracellular space]. Pdima translocase, encoded by WP_085179931.1.
- ATP [cytosol] + H2O [cytosol] + Phosphate [extracellular space] => ADP [cytosol] + H+ [cytosol] + 2 Phosphate [cytosol]. Phosphate transport via ABC system (EC 3.6.3.27), encoded by WP_085182082.1 or WP_085182164.1 or WP_085182607.1.
- ATP [cytosol] + H2O [cytosol] + L-Proline [extracellular space] => ADP [cytosol] + H+ [cytosol] + Phosphate [cytosol] + L-Proline [cytosol]. L-proline transport via ABC system, encoded by WP_085183341.1 and WP_085183342.1 and WP_085183440.1 and WP_085183441.1.
- ATP [cytosol] + H2O [cytosol] + D-Ribose [extracellular space] => ADP [cytosol] + H+ [cytosol] + Phosphate [cytosol] + D-Ribose [cytosol]. D-ribose transport via ABC system (EC 3.6.3.17), encoded by WP_085178960.1 and WP_085178961.1 and WP_085178968.1.
- H+ [extracellular space] + Shikimate [extracellular space] <=> H+ [cytosol] + Shikimate [cytosol]. SKMt2, encoded by WP_085180558.1.
- H+ [extracellular space] + Sulfate [extracellular space] => H+ [cytosol] + Sulfate [cytosol]. Sulfate transport in via proton symport, encoded by WP_085179092.1 or WP_085181551.1.
- Sulfur [extracellular space] <=> Sulfur [cytosol]. Sulfur diffusion, spontaneous (no gene).
- ATP [cytosol] + H2O [cytosol] + Sulfoacetate [extracellular space] => ADP [cytosol] + H+ [cytosol] + Phosphate [cytosol] + Sulfoacetate [cytosol]. Sulfoacetate transport via ABC system, no gene assigned.
- ATP [cytosol] + H2O [cytosol] + Sulfate [extracellular space] => ADP [cytosol] + H+ [cytosol] + Phosphate [cytosol] + Sulfate [cytosol]. Sulfate transport via ABC system (EC 3.6.3.25), encoded by WP_085181551.1 or (WP_085182951.1 and WP_085182952.1 and WP_085182953.1 and WP_085182954.1).
- H+ [extracellular space] + Thymine [extracellular space] <=> H+ [cytosol] + Thymine [cytosol]. Thymine transport inout via proton symport, no gene assigned.
- ATP [cytosol] + H2O [cytosol] + Trehalose [extracellular space] => ADP [cytosol] + H+ [cytosol] + Phosphate [cytosol] + Trehalose [cytosol]. Trehalose  transport via ABC system, encoded by WP_085178960.1 and WP_085178961.1 and WP_085178968.1.
- ATP [cytosol] + H2O [cytosol] + Thiosulfate [extracellular space] => ADP [cytosol] + H+ [cytosol] + Phosphate [cytosol] + Thiosulfate [cytosol]. Thiosulfate transport via ABC system (EC 3.6.3.25), encoded by WP_085181551.1 or (WP_085182951.1 and WP_085182952.1 and WP_085182953.1 and WP_085182954.1).
- ATP [cytosol] + H2O [cytosol] + Xylotriose [extracellular space] => ADP [cytosol] + H+ [cytosol] + Phosphate [cytosol] + Xylotriose [cytosol]. Xylotriose ABC transport, no gene assigned.
- ATP [cytosol] + H2O [cytosol] + D-Xylose [extracellular space] => ADP [cytosol] + H+ [cytosol] + Phosphate [cytosol] + D-Xylose [cytosol]. D-xylose transport via ABC system, encoded by WP_085178960.1 and WP_085178961.1 and WP_085178968.1.
- ATP [cytosol] + H2O [cytosol] + Xylobiose [extracellular space] => ADP [cytosol] + H+ [cytosol] + Phosphate [cytosol] + Xylobiose [cytosol]. Xylobiose ABC transport, no gene assigned.
- H+ [extracellular space] + D-Xylose [extracellular space] => H+ [cytosol] + D-Xylose [cytosol]. D-xylose transport in via proton symport, encoded by WP_090349828.1.
- Citrate [extracellular space] + H+ [extracellular space] + Zinc [extracellular space] => Citrate [cytosol] + H+ [cytosol] + Zinc [cytosol]. Citrate transport in via Zn complex, no gene assigned.
- Zinc [cytosol] + H+ [extracellular space] + Potassium [extracellular space] => H+ [cytosol] + Potassium [cytosol] + Zinc [extracellular space]. Zinc transport out via antiport, encoded by WP_090350512.1.
- Potassium [cytosol] + Sodium [extracellular space] => Sodium [cytosol] + Potassium [extracellular space]. NAKtr, encoded by WP_085182051.1.
- ATP [cytosol] + H2O [cytosol] + Potassium [extracellular space] => ADP [cytosol] + H+ [cytosol] + Potassium [cytosol] + Phosphate [cytosol]. Potassium ABC transporter (EC 3.6.3.12), encoded by WP_085181390.1 and WP_085181882.1 and WP_085181884.1.
- ATP [cytosol] + H2O [cytosol] + Cu2+ [extracellular space] => ADP [cytosol] + Cu2+ [cytosol] + H+ [cytosol] + Phosphate [cytosol]. Copper transport via ABC system (EC 3.6.3.4), encoded by WP_090350529.1.
- ATP [cytosol] + Cu2+ [cytosol] + H2O [cytosol] => ADP [cytosol] + H+ [cytosol] + Phosphate [cytosol] + Cu2+ [extracellular space]. Copper export via ATPase (EC 3.6.3.4), encoded by WP_090350326.1 or WP_090350529.1.

Subsystem: Transport